# Glycolysis / Gluconeogenesis - Paralysiella testudinis
KEGG pathway ptes00010
Organism: Paralysiella testudinis (Prokaryotes > Bacteria > Betaproteobacteria > Paralysiella)
Genes are placed on KEGG's reference pathway by orthology. The organism may not use every step.
Class: Metabolism > Carbohydrate metabolism

Pyruvate oxidation, pyruvate => acetyl-CoA (module M00307, complete in this genome)
(1) Pyruvate + Thiamin diphosphate => 2-(alpha-Hydroxyethyl)thiamine diphosphate. Pyruvate + Thiamin diphosphate <=> 2-(alpha-Hydroxyethyl)thiamine diphosphate + CO2 (R00014, EC 1.2.4.1). Catalysed by pyruvate dehydrogenase E1 component: aceE (JQU52_11280).
(2) 2-(alpha-Hydroxyethyl)thiamine diphosphate + Enzyme N6-(lipoyl)lysine <=> [Dihydrolipoyllysine-residue acetyltransferase] S-acetyldihydrolipoyllysine + Thiamin diphosphate (R03270, EC 1.2.4.1). Catalysed by pyruvate dehydrogenase E1 component: aceE.
(3) [Dihydrolipoyllysine-residue acetyltransferase] S-acetyldihydrolipoyllysine <=> Acetyl-CoA + Enzyme N6-(dihydrolipoyl)lysine. Acetyl-CoA + Enzyme N6-(dihydrolipoyl)lysine <=> CoA + [Dihydrolipoyllysine-residue acetyltransferase] S-acetyldihydrolipoyllysine (R02569, EC 2.3.1.12). Catalysed by pyruvate dehydrogenase E2 component (dihydrolipoyllysine-residue acetyltransferase): aceF (JQU52_11285).
- Alternative to steps 1-3: Pyruvate => Acetyl-CoA. Pyruvate + CoA + NAD+ <=> Acetyl-CoA + CO2 + NADH + H+ (R00209, EC 1.2.1.104). Catalysed by pyruvate dehydrogenase E1 component: aceE; dihydrolipoyl dehydrogenase: lpdA (JQU52_08465), JQU52_09760, lpdA (JQU52_11290); pyruvate dehydrogenase E2 component (dihydrolipoyllysine-residue acetyltransferase): aceF.
(4) Enzyme N6-(dihydrolipoyl)lysine <=> Enzyme N6-(lipoyl)lysine. Enzyme N6-(dihydrolipoyl)lysine + NAD+ <=> Enzyme N6-(lipoyl)lysine + NADH + H+ (R07618, EC 1.8.1.4). Catalysed by dihydrolipoyl dehydrogenase: lpdA, JQU52_09760.

Glycolysis (Embden-Meyerhof pathway), glucose => pyruvate (module M00001, partly present)
(1) alpha-D-Glucose => alpha-D-Glucose 6-phosphate. ATP + alpha-D-Glucose <=> ADP + alpha-D-Glucose 6-phosphate (R01786, EC 2.7.1.2). Catalysed by glucokinase: JQU52_06170.
(2) alpha-D-Glucose 6-phosphate <=> D-Fructose 6-phosphate (R13199, EC 5.3.1.9). Catalysed by glucose-6-phosphate isomerase: pgi (JQU52_00920), pgi (JQU52_06185).
(3) D-Fructose 6-phosphate => D-Fructose 1,6-bisphosphate. Reaction R00756 or R05805. No gene is listed for this step.
(4) D-Fructose 1,6-bisphosphate <=> Glycerone phosphate + D-Glyceraldehyde 3-phosphate (R01068, EC 4.1.2.13). Catalysed by fructose-bisphosphate aldolase, class II: JQU52_05170.
(5) Glycerone phosphate <=> D-Glyceraldehyde 3-phosphate. D-Glyceraldehyde 3-phosphate <=> Glycerone phosphate (R01015, EC 5.3.1.1). Catalysed by triosephosphate isomerase (TIM): JQU52_13800.
(6) D-Glyceraldehyde 3-phosphate <=> 3-Phospho-D-glyceroyl phosphate. D-Glyceraldehyde 3-phosphate + Orthophosphate + NAD+ <=> 3-Phospho-D-glyceroyl phosphate + NADH + H+ (R01061, EC 1.2.1.12). Catalysed by glyceraldehyde 3-phosphate dehydrogenase (phosphorylating): gap (JQU52_04650).
(7) 3-Phospho-D-glyceroyl phosphate <=> 3-Phospho-D-glycerate. ATP + 3-Phospho-D-glycerate <=> ADP + 3-Phospho-D-glyceroyl phosphate (R01512, EC 2.7.2.3). Catalysed by phosphoglycerate kinase: JQU52_13610.
(8) 3-Phospho-D-glycerate <=> 2-Phospho-D-glycerate. 2-Phospho-D-glycerate <=> 3-Phospho-D-glycerate (R01518, EC 5.4.2.12). Catalysed by 2,3-bisphosphoglycerate-independent phosphoglycerate mutase: JQU52_11320.
(9) 2-Phospho-D-glycerate <=> Phosphoenolpyruvate. 2-Phospho-D-glycerate <=> Phosphoenolpyruvate + H2O (R00658, EC 4.2.1.11). Catalysed by enolase 1/2/3: eno (JQU52_14060).
(10) Phosphoenolpyruvate => Pyruvate. Reaction R00200. No gene is listed for this step.

Further reactions
- D-Fructose 1,6-bisphosphate => D-Fructose 6-phosphate. D-Fructose 1,6-bisphosphate + H2O <=> D-Fructose 6-phosphate + Orthophosphate (R00762, EC 3.1.3.11). Catalysed by fructose-1,6-bisphosphatase I: JQU52_11415.
- alpha-D-Glucose <=> beta-D-Glucose (R01602, EC 5.1.3.3). Catalysed by aldose 1-epimerase: JQU52_09960.
- beta-D-Glucose => beta-D-Glucose 6-phosphate. ATP + beta-D-Glucose <=> ADP + beta-D-Glucose 6-phosphate (R01600, EC 2.7.1.2). Catalysed by glucokinase: JQU52_06170.
- alpha-D-Glucose 6-phosphate <=> beta-D-Glucose 6-phosphate (R02739, EC 5.3.1.9). Catalysed by glucose-6-phosphate isomerase: pgi.
- alpha-D-Glucose 6-phosphate <=> beta-D-Fructose 6-phosphate (R02740, EC 5.3.1.9). Catalysed by glucose-6-phosphate isomerase: pgi.
- Pyruvate <=> Phosphoenolpyruvate. ATP + Pyruvate + H2O <=> AMP + Phosphoenolpyruvate + Orthophosphate (R00199, EC 2.7.9.2). Catalysed by pyruvate, water dikinase: ppsA (JQU52_10490).
- Acetate => Acetyl-CoA. ATP + Acetate + CoA <=> AMP + Diphosphate + Acetyl-CoA (R00235, EC 6.2.1.1). Catalysed by acetyl-CoA synthetase: acs (JQU52_10915).
- Acetaldehyde <=> Acetate. Acetaldehyde + NADP+ + H2O <=> Acetate + NADPH + H+ (R00711, EC 1.2.1.-). Catalysed by aldehyde dehydrogenase: JQU52_02805.
- (S)-Lactate <=> Pyruvate. (S)-Lactate + NAD+ <=> Pyruvate + NADH + H+ (R00703, EC 1.1.1.27). Catalysed by L-lactate dehydrogenase: JQU52_11695.
- Ethanol <=> Acetaldehyde. Ethanol + NAD+ <=> Acetaldehyde + NADH + H+ (R00754, EC 1.1.1.1). Catalysed by alcohol dehydrogenase: JQU52_02380; S-(hydroxymethyl)glutathione dehydrogenase / alcohol dehydrogenase: JQU52_02920; alcohol dehydrogenase: JQU52_09055.
- D-Glucose 1-phosphate <=> alpha-D-Glucose 6-phosphate (R00959, EC 5.4.2.2). Catalysed by phosphoglucomutase: JQU52_06810.

Modules complete in this genome
- Pyruvate oxidation, pyruvate => acetyl-CoA (M00307)
